# Axon guidance - Theropithecus gelada (gelada)
KEGG pathway tge04360
Organism: Theropithecus gelada (gelada) (Eukaryotes > Animals > Mammals > Primates)
Derived from the reference map by orthology, which does not show that the pathway is active here.
Class: Organismal Systems > Development and regeneration

Interactions and regulation (reference wiring, genes placed by orthology):
NTNG1 binds LRRC4C.
NTN1 activates DCC and the complex of DCC + UNC5C group (UNC5C, UNC5A, UNC5D, UNC5B).
DCC activates PLCG1/PLCG2.
DCC activates PTK2 by phosphorylation.
DCC binds NCK1.
NCK1 binds PAK1 group (PAK1, PAK2, PAK3, PAK4, PAK5, PAK6).
PTK2 activates FYN and SRC.
SRC activates RAC1/RAC2/RAC3 and CDC42.
CDC42 activates PAK1 group and ABLIM2/ABLIM3/ABLIM1.
RAC1/RAC2/RAC3 activates PAK1 group and ABLIM2/ABLIM3/ABLIM1.
FYN activates RAC1/RAC2/RAC3 and CDC42.
FYN inhibits RHOC/RHOA/112622050 [RHOA].
RHOC/RHOA/112622050 [RHOA] activates ROCK1/ROCK2.
PLCG1/PLCG2 indirectly activates Calcium cation.
Calcium cation activates PPP3CA group (PPP3CA, PPP3CC, PPP3CB, PPP3R1, PPP3R2).
PPP3CA group activates NFATC2/NFATC3/NFATC4 by dephosphorylation.
NTNG2 binds LRRC4.
RGMA activates NEO1.
NEO1 activates PTK2.
NEO1 binds ARHGEF12.
PTK2 indirectly activates RHOC/RHOA/112622050 [RHOA].
ROCK1/ROCK2 activates MYL5 group (MYL5, MYL9, MYL12B, 112604937 [MYL12], 112611393 [MYL12], 112622840 [MYL12]) by phosphorylation.
PTK2 activates DCC and UNC5C group by phosphorylation.
UNC5C group binds PTPN11.
SRC activates DCC and UNC5C group by phosphorylation.
EFNA4 group (EFNA4, EFNA2, EFNA1, EFNA5) activates RASA1, FYN and EPHA1 group (EPHA1, EPHA2, EPHA3, EPHA4, EPHA5, EPHA6, EPHA7, EPHA8).
EPHA1 group activates ABL1, RASA1 and NGEF.
NGEF activates RHOC/RHOA/112622050 [RHOA].
NGEF inhibits RAC1/RAC2/RAC3 and CDC42.
RASA1 inhibits HRAS/KRAS/NRAS.
HRAS/KRAS/NRAS indirectly activates MAPK3/MAPK1.
ABL1 activates ENAH.
EFNB3/EFNB2/EFNB1 activates NCK2 and EPHB1 group (EPHB1, EPHB2, EPHB3, EPHB4, EPHB6).
EFNB3/EFNB2/EFNB1 binds RGS3.
RGS3 inhibits GNAI2/GNAI1/GNAI3.
NCK2 activates PTK2.
EPHB1 group activates ABL1, RASA1 and NGEF.
CXCL12 activates CXCR4.
CXCR4 activates GNAI2/GNAI1/GNAI3.
SLIT1 activates ROBO2 and ROBO1.
ROBO1 activates SRGAP2/SRGAP3/SRGAP1 and the complex of NCK2 + PAK1 group.
The complex of NCK2 + PAK1 group activates RAC1/RAC2/RAC3.
SRGAP2/SRGAP3/SRGAP1 inhibits CDC42.
ROBO2 activates SRGAP2/SRGAP3/SRGAP1 and the complex of NCK2 + PAK1 group.
SLIT2 activates ROBO2 and ROBO1.
ROBO3 inhibits ROBO1.
ABL1 activates ENAH, ROBO2 and ROBO1 by phosphorylation.
PAK1 group binds NCK2.
SEMA3G group (SEMA3G, SEMA3B, SEMA3F, SEMA3C, SEMA3A, SEMA3D, SEMA3E) activates NRP1.
L1CAM activates NRP1.
FES activates PLXNA2 group (PLXNA2, PLXNA3, PLXNA1, PLXNA4) and DPYSL2 by phosphorylation.
PLXNA2 group activates RAC1/RAC2/RAC3.
PLXNA2 group binds RND1 and NRP1.
PAK1 group activates LIMK1/LIMK2 by phosphorylation.
LIMK1/LIMK2 inhibits CFL1/CFL2 by phosphorylation.
RND1 inhibits RHOC/RHOA/112622050 [RHOA].
FYN activates PLXNA2 group and CDK5 by phosphorylation.
CDK5 activates DPYSL2 by phosphorylation.
RHOD inhibits RND1.
RHOD binds PLXNA2 group.
GSK3B activates DPYSL2 by phosphorylation.
SEMA4F group (SEMA4F, SEMA4C, SEMA4D, SEMA4A, SEMA4B, SEMA4G) activates PLXNB3/PLXNB1/PLXNB2.
PLXNB3/PLXNB1/PLXNB2 inhibits RAC1/RAC2/RAC3 and RRAS.
PLXNB3/PLXNB1/PLXNB2 binds MET, RND1 and ARHGEF12.
RRAS activates RHOC/RHOA/112622050 [RHOA].
RHOC/RHOA/112622050 [RHOA] indirectly activates RAF1.
ARHGEF12 activates RHOC/RHOA/112622050 [RHOA].
RND1 activates RHOC/RHOA/112622050 [RHOA].
SEMA7A activates PLXNC1 and ITGB1.
ITGB1 indirectly activates PTK2.
PTK2 indirectly activates MAPK3/MAPK1.
SHH activates PTCH1 and BOC.
PTCH1 activates SMO.
SMO activates PRKCA.
SMO indirectly activates Calcium cation.
Calcium cation activates PRKCA.
PRKCA activates ILK by phosphorylation.
BOC activates SMO.
SMO indirectly activates FYN/SRC by phosphorylation.
WNT5A/WNT5B activates FZD3 and RYK.
RYK indirectly activates Calcium cation.
Calcium cation activates CAMK2B group (CAMK2B, CAMK2D, CAMK2A, CAMK2G).
FZD3 indirectly activates Calcium cation.
WNT4 activates FZD3.
FZD3 indirectly activates PIK3CA group (PIK3CA, PIK3CB, PIK3CD, PIK3R2, PIK3R3, PIK3R1).
The complex of BMP7 + GDF7 activates the complex of BMPR1B + BMPR2.
The complex of BMPR1B + BMPR2 activates LIMK1.
LIMK1 inhibits CFL1/CFL2 by phosphorylation.
TRPC1 group (TRPC1, TRPC3, TRPC4, TRPC5, TRPC6) activates BMPR2.
PPP3CA group activates SSH3/SSH2/SSH1.
SSH3/SSH2/SSH1 activates CFL1/CFL2 by dephosphorylation.
The complex of PRKCZ/112617420 [PRKCZ] + PARD6G/PARD6A/PARD6B + PARD3 inhibits GSK3B by phosphorylation.
PARD3 binds the complex of PRKCZ/112617420 [PRKCZ] + PARD6G/PARD6A/PARD6B.

Genes:
WNT4 (112630880): protein Wnt-4 [K00408]
WNT5A (112619680): protein Wnt-5a isoform X1 [K00444]
WNT5B (112635051): protein Wnt-5b isoform X1 [K00444]
PIK3CA (112618874): phosphatidylinositol 4,5-bisphosphate 3-kinase catalytic subunit alpha isoform [K00922; EC 2.7.1.153]
PIK3CB (112619294): phosphatidylinositol 4,5-bisphosphate 3-kinase catalytic subunit beta isoform [K00922; EC 2.7.1.153]
PIK3CD (112634042): phosphatidylinositol 4,5-bisphosphate 3-kinase catalytic subunit delta isoform [K00922; EC 2.7.1.153]
PLCG1 (112632711): 1-phosphatidylinositol 4,5-bisphosphate phosphodiesterase gamma-1 [K01116; EC 3.1.4.11]
CDK5 (112620084): cyclin-dependent-like kinase 5 isoform X1 [K02090; EC 2.7.11.22]
FZD3 (112630226): frizzled-3 [K02329]
PIK3R2 (112612001): phosphatidylinositol 3-kinase regulatory subunit beta isoform X1 [K02649]
PIK3R3 (112614522): phosphatidylinositol 3-kinase regulatory subunit gamma isoform X1 [K02649]
PIK3R1 (112625914): phosphatidylinositol 3-kinase regulatory subunit alpha isoform X1 [K02649]
PRKCA (112609643): protein kinase C alpha type [K02677; EC 2.7.11.13]
HRAS (112607359): GTPase HRas isoform X1 [K02833]
GSK3B (112618595): glycogen synthase kinase-3 beta isoform X1 [K03083; EC 2.7.11.26]
CXCR4 (112636377): LOW QUALITY PROTEIN: C-X-C chemokine receptor type 4 [K04189]
PARD3 (112631241): partitioning defective 3 homolog isoform X1 [K04237]
PPP3CA (112624557): serine/threonine-protein phosphatase 2B catalytic subunit alpha isoform isoform X1 [K04348; EC 3.1.3.16]
PPP3CC (112630471): serine/threonine-protein phosphatase 2B catalytic subunit gamma isoform isoform X1 [K04348; EC 3.1.3.16]
PPP3CB (112631469): serine/threonine-protein phosphatase 2B catalytic subunit beta isoform isoform X1 [K04348; EC 3.1.3.16]
RASA1 (112625711): ras GTPase-activating protein 1 isoform X1 [K04352]
RAF1 (112619721): RAF proto-oncogene serine/threonine-protein kinase isoform X1 [K04366; EC 2.7.11.1]
MAPK3 (112614214): mitogen-activated protein kinase 3 isoform X1 [K04371; EC 2.7.11.24]
MAPK1 (112632792): mitogen-activated protein kinase 1 isoform X1 [K04371; EC 2.7.11.24]
RAC1 (112620191): ras-related C3 botulinum toxin substrate 1 isoform X1 [K04392]
CDC42 (112627433): cell division control protein 42 homolog isoform X1 [K04393]
PAK1 (112606386): serine/threonine-protein kinase PAK 1 isoform X1 [K04409; EC 2.7.11.1]
PAK2 (112618517): serine/threonine-protein kinase PAK 2 [K04410; EC 2.7.11.1]
RHOC (112608311): rho-related GTP-binding protein RhoC isoform X1 [K04513]
RHOA (112618614): transforming protein RhoA isoform X1 [K04513]
112622050: Ras homolog gene family, member A [K04513]
ROCK1 (112611421): rho-associated protein kinase 1 [K04514; EC 2.7.11.39]
CAMK2B (112621751): calcium/calmodulin-dependent protein kinase type II subunit beta isoform X1 [K04515; EC 2.7.11.17]
CAMK2D (112624412): calcium/calmodulin-dependent protein kinase type II subunit delta isoform X1 [K04515; EC 2.7.11.17]
CAMK2A (112625819): calcium/calmodulin-dependent protein kinase type II subunit alpha isoform X1 [K04515; EC 2.7.11.17]
CAMK2G (112631191): calcium/calmodulin-dependent protein kinase type II subunit gamma isoform X1 [K04515; EC 2.7.11.17]
GNAI2 (112618989): guanine nucleotide-binding protein G(i) subunit alpha-2 isoform X1 [K04630]
GNAI1 (112620903): guanine nucleotide-binding protein G(i) subunit alpha-1 isoform X1 [K04630]
GNAI3 (112625820): guanine nucleotide-binding protein G(k) subunit alpha [K04630]
BMPR2 (112636031): bone morphogenetic protein receptor type-2 [K04671; EC 2.7.11.30]
TRPC1 (112619751): transient receptor potential cation channel subfamily C member 1 [K04964]
TRPC3 (112624870): transient receptor potential cation channel subfamily C member 3 [K04966]
TRPC4 (112610795): transient receptor potential cation channel subfamily C member 4 [K04967]
TRPC5 (112616437): transient receptor potential cation channel subfamily C member 5 [K04968]
TRPC6 (112607393): transient receptor potential cation channel subfamily C member 6 [K04969]
MET (112620574): hepatocyte growth factor receptor isoform X1 [K05099; EC 2.7.10.1]
EPHA1 (112620127): ephrin type-A receptor 1 [K05102; EC 2.7.10.1]
EPHA2 (112604695): ephrin type-A receptor 2 isoform X1 [K05103; EC 2.7.10.1]
EPHA3 (112619599): ephrin type-A receptor 3 isoform X1 [K05104; EC 2.7.10.1]
EPHA4 (112636111): ephrin type-A receptor 4 isoform X1 [K05105; EC 2.7.10.1]
EPHA5 (112624603): ephrin type-A receptor 5 isoform X1 [K05106; EC 2.7.10.1]
EPHA6 (112619054): ephrin type-A receptor 6 isoform X1 [K05107; EC 2.7.10.1]
EPHA7 (112622767): ephrin type-A receptor 7 isoform X1 [K05108; EC 2.7.10.1]
EPHA8 (112624320): ephrin type-A receptor 8 [K05109; EC 2.7.10.1]
EPHB1 (112619577): ephrin type-B receptor 1 [K05110; EC 2.7.10.1]
EPHB2 (112607135): ephrin type-B receptor 2 isoform X1 [K05111; EC 2.7.10.1]
EPHB3 (112618274): ephrin type-B receptor 3 [K05112; EC 2.7.10.1]
EPHB4 (112620025): ephrin type-B receptor 4 isoform X1 [K05113; EC 2.7.10.1]
EPHB6 (112621346): ephrin type-B receptor 6 [K05114; EC 2.7.10.1]
RYK (112619445): tyrosine-protein kinase RYK isoform X1 [K05128; EC 2.7.10.1]
EFNA4 (112610717): ephrin-A3 isoform X1 [K05462]
EFNA2 (112611866): ephrin-A2 [K05462]
EFNA4 (112612330): LOW QUALITY PROTEIN: ephrin-A4 [K05462]
EFNA1 (112624372): ephrin-A1 isoform X1 [K05462]
EFNA5 (112626705): ephrin-A5 [K05462]
EFNB3 (112609480): ephrin-B3 [K05463]
EFNB2 (112611029): ephrin-B2 [K05463]
EFNB1 (112616301): ephrin-B1 [K05463]
FYN (112622714): tyrosine-protein kinase Fyn isoform X1 [K05703; EC 2.7.10.2]
SRC (112633533): proto-oncogene tyrosine-protein kinase Src [K05704; EC 2.7.10.2]
ITGB1 (112631395): integrin beta-1 [K05719]
PTK2 (112630666): focal adhesion kinase 1 isoform X1 [K05725; EC 2.7.10.2]
PAK3 (112616281): serine/threonine-protein kinase PAK 3 isoform X1 [K05733; EC 2.7.11.1]
PAK4 (112612922): serine/threonine-protein kinase PAK 4 isoform X1 [K05734; EC 2.7.11.1]
PAK6 (112627537): serine/threonine-protein kinase PAK 6 isoform X1 [K05735; EC 2.7.11.1]
PAK5 (112632986): serine/threonine-protein kinase PAK 5 [K05736; EC 2.7.11.1]
LIMK1 (112621403): LIM domain kinase 1 isoform X1 [K05743; EC 2.7.11.1]
LIMK2 (112632978): LIM domain kinase 2 isoform X1 [K05744; EC 2.7.11.1]
ENAH (112623370): enabled [K05746]
CFL1 (112605732): cofilin-1 isoform X1 [K05765]
CFL2 (112628982): cofilin-2 isoform X1 [K05765]
SSH3 (112606349): protein phosphatase Slingshot homolog 3 [K05766; EC 3.1.3.16, 3.1.3.48]
SSH2 (112610298): protein phosphatase Slingshot homolog 2 isoform X1 [K05766; EC 3.1.3.16, 3.1.3.48]
SSH1 (112634437): protein phosphatase Slingshot homolog 1 isoform X1 [K05766; EC 3.1.3.16, 3.1.3.48]
PLCG2 (112614034): 1-phosphatidylinositol 4,5-bisphosphate phosphodiesterase gamma-2 [K05859; EC 3.1.4.11]
PARD6G (112611408): partitioning defective 6 homolog gamma [K06093]
PARD6A (112614090): partitioning defective 6 homolog alpha isoform X1 [K06093]
PARD6B (112633179): partitioning defective 6 homolog beta [K06093]
PTCH1 (112608438): protein patched homolog 1 isoform X1 [K06225]
SMO (112621220): smoothened homolog [K06226]
PPP3R1 (112604751): calcineurin subunit B type 1 isoform X1 [K06268]
PPP3R2 (112608621): calcineurin subunit B type 2 [K06268]
ILK (112606152): integrin-linked protein kinase isoform X1 [K06272; EC 2.7.11.1]
SEMA4F (112605176): semaphorin 4 [K06521]
SEMA4C (112605379): semaphorin 4 [K06521]
SEMA4D (112607664): semaphorin 4 [K06521]
SEMA4A (112614469): semaphorin 4 [K06521]
SEMA4B (112628656): semaphorin 4 [K06521]
SEMA4G (112632192): semaphorin 4 [K06521]
SEMA7A (112627839): semaphorin 7 [K06529]
L1CAM (112615068): neural cell adhesion molecule L1 isoform X1 [K06550]
PLXNC1 (112634775): plexin C [K06572]
ABL1 (112607912): tyrosine-protein kinase ABL1 isoform X1 [K06619; EC 2.7.10.2]
NRP1 (112631258): neuropilin 1 [K06724]
ROBO1 (112618673): roundabout, axon guidance receptor 1 [K06753]
ROBO2 (112618888): roundabout, axon guidance receptor 2 [K06754]
ROBO3 (112606142): roundabout, axon guidance receptor 3 [K06755]
DCC (112611416): netrin receptor DCC [K06765]
NEO1 (112627609): neogenin isoform X1 [K06766]
PLXNA2 (112604617): plexin A [K06820]
PLXNA3 (112616486): plexin A [K06820]
PLXNA1 (112618683): plexin A [K06820]
PLXNA4 (112620447): plexin A [K06820]
PLXNB3 (112615067): plexin B [K06821]
PLXNB1 (112618638): plexin B [K06821]
PLXNB2 (112632899): plexin B [K06821]
SLIT1 (112631564): slit 1 [K06838]
SLIT2 (112624821): slit 2 [K06839]
SEMA3G (112618207): semaphorin 3 [K06840]
SEMA3B (112618987): semaphorin 3 [K06840]
SEMA3F (112619666): semaphorin 3 [K06840]
SEMA3C (112620586): semaphorin 3 [K06840]
SEMA3A (112621088): semaphorin 3 [K06840]
SEMA3D (112621455): semaphorin 3 [K06840]
SEMA3E (112621821): semaphorin 3 [K06840]
SEMA5B (112618593): semaphorin 5 [K06841]
SEMA5A (112626216): semaphorin 5 [K06841]
SEMA6B (112611819): semaphorin 6 [K06842]
SEMA6C (112612366): semaphorin 6 [K06842]
SEMA6A (112626051): semaphorin 6 [K06842]
SEMA6D (112627885): semaphorin 6 [K06842]
NTN1 (112609607): netrin 1 [K06843]
NTN3 (112614724): netrin 3 [K06844]
NTN4 (112635301): netrin 4 [K06845]
PTPN11 (112635452): tyrosine-protein phosphatase non-receptor type 11 isoform X1 [K07293; EC 3.1.3.48]
NCK1 (112619202): cytoplasmic protein NCK1 isoform X1 [K07365]
ABLIM2 (112625190): actin-binding LIM protein [K07520]
ABLIM3 (112625943): actin-binding LIM protein [K07520]
ABLIM1 (112631159): actin-binding LIM protein [K07520]
UNC5C (112624595): netrin receptor unc-5 [K07521]
UNC5A (112626932): netrin receptor unc-5 [K07521]
UNC5D (112630066): netrin receptor unc-5 [K07521]
UNC5B (112631865): netrin receptor unc-5 [K07521]
NTNG1 (112612034): netrin-G1 isoform X1 [K07522]
LRRC4C (112606376): leucine-rich repeat-containing protein 4C [K07523]
RGS3 (112607667): regulator of G-protein signalling 3 [K07524]
NGEF (112636652): neuronal guanine nucleotide exchange factor [K07525]
SRGAP2 (112618139): SLIT-ROBO Rho GTPase activating protein [K07526]
SRGAP3 (112618431): SLIT-ROBO Rho GTPase activating protein [K07526]
SRGAP1 (112635053): SLIT-ROBO Rho GTPase activating protein [K07526]
FES (112628685): tyrosine-protein kinase Fes/Fps isoform X1 [K07527; EC 2.7.10.2]
DPYSL2 (112630691): dihydropyrimidinase-related protein 2 [K07528]
RHOD (112606354): Ras homolog gene family, member D [K07530]
RND1 (112634607): Rho family GTPase 1 [K07531]
ARHGEF12 (112606072): rho guanine nucleotide exchange factor 12 isoform X1 [K07532]
KRAS (112634105): GTPase KRas isoform X1 [K07827]
NRAS (112619416): GTPase NRas isoform X1 [K07828]
RRAS (112612574): ras-related protein R-Ras isoform X1 [K07829]
RAC2 (112633210): ras-related C3 botulinum toxin substrate 2 [K07860]
RAC3 (112609500): ras-related C3 botulinum toxin substrate 3 isoform X1 [K07861]
CXCL12 (112631584): stromal cell-derived factor 1 isoform X1 [K10031]
SHH (112620976): sonic hedgehog protein isoform X1 [K11988]
MYL5 (112625064): myosin light chain 5 isoform X1 [K12753]
MYL9 (112632688): myosin regulatory light polypeptide 9 isoform X1 [K12755]
112604937: myosin regulatory light chain 12B-like isoform X1 [K12757]
112611393: myosin regulatory light chain 12A isoform X1 [K12757]
MYL12B (112611395): myosin regulatory light chain 12B [K12757]
112622840: myosin regulatory light chain 12A-like isoform X1 [K12757]
BMPR1B (112624237): bone morphogenetic protein receptor type-1B isoform X1 [K13578; EC 2.7.11.30]
LRRC4 (112620494): leucine-rich repeat-containing protein 4 [K16351]
NTNG2 (112608127): netrin-G2 [K16359]
BMP7 (112633620): bone morphogenetic protein 7 isoform X1 [K16621]
NFATC2 (112632883): nuclear factor of activated T-cells, cytoplasmic 2 isoform X1 [K17332]
NFATC3 (112614067): nuclear factor of activated T-cells, cytoplasmic 3 isoform X1 [K17333]
NFATC4 (112628637): nuclear factor of activated T-cells, cytoplasmic 4 isoform X1 [K17334]
ROCK2 (112604719): rho-associated protein kinase 2 isoform X1 [K17388; EC 2.7.11.39]
112617420: protein kinase C zeta type-like [K18952; EC 2.7.11.13]
PRKCZ (112622236): protein kinase C zeta type [K18952; EC 2.7.11.13]
NCK2 (112605051): cytoplasmic protein NCK2 isoform X1 [K19862]
GDF7 (112605126): growth/differentiation factor 7 [K20013]
BOC (112618387): brother of CDO [K20020]
RGMA (112628262): repulsive guidance molecule A [K23096]
